# Vesicle trafficking > ER export trafficking > Coat protein II (COPII) coatomer machinery > coat protein complex > scaffolding component Sec13

Organism: Brassica rapa
Source: MapMan bin assignment (PLAZA 5.0)

Genes assigned to this bin (4):
- BraA03t10963Z
- BraA04t17815Z
- BraA05t20457Z
- BraA05t23192Z

Identifier: 22.1.1.1.1
Parent bin: Vesicle trafficking > ER export trafficking > Coat protein II (COPII) coatomer machinery > coat protein complex
